L-methionine biosynthesis via salvage pathway in Enterocloster clostridioformis

Class: Amino-acid biosynthesis. Proteins placed by automatic annotation (unreviewed entries).

Sub-pathway: L-methionine from S-methyl-5-thio-alpha-D-ribose 1-phosphate
Step 1 of 6: S-methyl-5-thioribose-1-phosphate isomerase (EC 5.3.1.23). Genes: GCN3 (NCTC11224_00566, A0A174DMN6)
  5-(methylsulfanyl)-alpha-D-ribose 1-phosphate = 5-(methylsulfanyl)-D-ribulose 1-phosphate [RHEA:19989]

Not placed at a step:
Other members. Genes: mtnN (NCTC11224_00668, A0A174DUW0)
